Organism: Chlamydomonas reinhardtii
Source: MapMan bin assignment (PLAZA 5.0)

Chaperone component (1):
- CHLRE_02g119000v5 (uncharacterized protein)

Membrane anchor component PEX3 (1):
CHLRE_14g618450v5

PEX3-recruiting component PEX16 (1):
- CHLRE_11g467758v5 (uncharacterized protein)

MapMan bin: Protein translocation > peroxisome > PEX19 insertion system
Identifier: 23.4.2
Parent bin: Protein translocation > peroxisome
Child terms with annotated genes: Protein translocation > peroxisome > PEX19 insertion system > chaperone component PEX19 (1); Protein translocation > peroxisome > PEX19 insertion system > membrane anchor component PEX3 (1); Protein translocation > peroxisome > PEX19 insertion system > PEX3-recruiting component PEX16 (1)
